Alternate Carbon Metabolism in Ponticaulis koreensis DSM 19734
Subsystem of EMBL GEMs Ponticaulis koreensis DSM 19734, a genome-scale metabolic model of Ponticaulis koreensis DSM 19734. It holds 59 reactions and 44 genes.
The model file names no subsystems; reactions are grouped by the subsystem or pathway that their identifiers have in BiGG, VMH, KEGG or MetaCyc, so a group may be only a fragment of its pathway.

1. 5-dehydro-D-gluconate reductase, EC 1.1.1.69
   5-Dehydro-D-gluconate + H+ + Nicotinamide adenine dinucleotide phosphate - reduced <=> D-Gluconate + Nicotinamide adenine dinucleotide phosphate  (cytosol)
   Genes: WP_022693054.1 or WP_022695140.1 or WP_027441411.1

2. Arabinose-5-phosphate isomerase, EC 5.3.1.13
   D-Ribulose 5-phosphate <=> D-Arabinose 5-phosphate  (cytosol)
   Genes: WP_022695602.1

3. N-acetylmuramate 6-phosphate hydrolase, EC 4.2.1.126
   N-acetylmuramate 6-phosphate + H2O => N-Acetyl-D-glucosamine 6-phosphate + D-Lactate  (cytosol)

4. N-acetylmannosamine 6-phosphate epimerase, EC 5.1.3.9
   N-Acetyl-D-mannosamine 6-phosphate <=> N-Acetyl-D-glucosamine 6-phosphate  (cytosol)

5. Alcohol dehydrogenase (methanol), EC 1.1.1.244
   Methanol + Nicotinamide adenine dinucleotide <=> Formaldehyde + H+ + Nicotinamide adenine dinucleotide - reduced  (cytosol)
   Genes: WP_022693499.1

6. Alcohol dehydrogenase (glycerol), EC 1.1.1.72
   D-Glyceraldehyde + H+ + Nicotinamide adenine dinucleotide - reduced <=> Glycerol + Nicotinamide adenine dinucleotide  (cytosol)
   Genes: WP_022693337.1 or WP_022694025.1

7. Glycerol kinase, EC 2.7.1.30
   ATP + Glycerol => ADP + Glycerol 3-phosphate + H+  (cytosol)
   Genes: WP_022694689.1

8. Glycerol-3-phosphate dehydrogenase (NADP), EC 1.1.1.94
   Glycerol 3-phosphate + Nicotinamide adenine dinucleotide phosphate <=> Dihydroxyacetone phosphate + H+ + Nicotinamide adenine dinucleotide phosphate - reduced  (cytosol)
   Genes: WP_022693494.1 or WP_022695295.1

9. Alkaline phosphatase, EC 3.1.3.2
   Dihydroxyacetone phosphate + H2O => Dihydroxyacetone + Phosphate  (cytosol)
   Genes: WP_022694140.1

10. Alcohol dehydrogenase (butanol), EC 1.1.1, 1.1.1.-
   Nicotinamide adenine dinucleotide + Butanol <=> Butanal + H+ + Nicotinamide adenine dinucleotide - reduced  (cytosol)
   Genes: WP_022693337.1 or WP_022693499.1

11. Aldehyde dehydrogenase (acetaldehyde, NAD), EC 1.2.1.5
   Acetaldehyde + H2O + Nicotinamide adenine dinucleotide => Acetate + 2 H+ + Nicotinamide adenine dinucleotide - reduced  (cytosol)
   Genes: WP_027441853.1

12. Aldehyde dehydrogenase (acetaldehyde, NADP), EC 1.2.1.5
   Acetaldehyde + H2O + Nicotinamide adenine dinucleotide phosphate => Acetate + 2 H+ + Nicotinamide adenine dinucleotide phosphate - reduced  (cytosol)
   Genes: WP_027441853.1

13. Aldehyde dehydrogenase (propanal, NADP)
   H2O + Nicotinamide adenine dinucleotide phosphate + Propanal => 2 H+ + Nicotinamide adenine dinucleotide phosphate - reduced + Propionate (n-C3:0)  (cytosol)
   Genes: WP_027441853.1

14. Acetate-CoA ligase (ADP-forming), EC 6.2.1.13
   ATP + Coenzyme A + Propionate (n-C3:0) => ADP + Phosphate + Propanoyl-CoA  (cytosol)
   Genes: WP_022695627.1

15. Propanoyl-CoA: succinate CoA-transferase, EC 2.8.3.1
   Propanoyl-CoA + Succinate => Propionate (n-C3:0) + Succinyl-CoA  (cytosol)
   Genes: WP_022694303.1

16. Methylmalonyl-CoA mutase
   Succinyl-CoA => (S)-Methylmalonyl-CoA  (cytosol)
   Genes: WP_022694460.1

17. Methylmalonyl-CoA decarboxylase, EC 4.1.1.9
   H+ + (S)-Methylmalonyl-CoA => CO2 + Propanoyl-CoA  (cytosol)

18. Methylmalonyl-CoA epimerase, EC 5.1.99.1
   (R)-Methylmalonyl-CoA <=> (S)-Methylmalonyl-CoA  (cytosol)
   Genes: WP_022695423.1 or WP_022695492.1

19. Methylmalonyl-CoA mutase, EC 5.4.99.2
   Succinyl-CoA => (R)-Methylmalonyl-CoA  (cytosol)
   Genes: WP_022694460.1 or (WP_022694677.1 and WP_022694679.1)

20. Altronate hydrolase, EC 4.2.1.7
   D-Altronate => 2-Dehydro-3-deoxy-D-gluconate + H2O  (cytosol)
   Genes: WP_081648767.1

21. 2-dehydro-3-deoxygluconokinase, EC 2.7.1.45
   2-Dehydro-3-deoxy-D-gluconate + ATP => 2-Dehydro-3-deoxy-D-gluconate 6-phosphate + ADP + H+  (cytosol)
   Genes: WP_022695103.1

22. N-acetyl-D-mannosamine kinase, EC 2.7.1.60
   N-Acetyl-D-mannosamine + ATP => N-Acetyl-D-mannosamine 6-phosphate + ADP + H+  (cytosol)

23. L-fucose isomerase, EC 5.3.1.3
   D Arabinose <=> D-Ribulose  (cytosol)
   Genes: WP_081648785.1

24. 3,5-cyclic-nucleotide phosphodiesterase
   H2O + Cyclic diguanosine monophosphate => H+ + 5-Phosphoguanylyl(3->5)guanosine  (cytosol)
   Genes: WP_022693976.1 or WP_022693999.1 or WP_081648867.1

25. D(-)-tartrate dehydratase, EC 4.2.1.81
   D-tartrate => H2O + Oxaloacetate  (cytosol)
   Genes: WP_022694498.1

26. Aldose-1-epimerase, EC 5.1.3.3
   Beta D-Galactose => D-Galactose  (periplasm)
   Genes: WP_022694878.1

27. Glucuronate isomerase (D-glucuronate), EC 5.3.1.12
   D-Glucuronate <=> D-Fructuronate  (cytosol)
   Genes: WP_022695100.1

28. Mannonate oxidoreductase, EC 1.1.1.57
   D-Mannonate + Nicotinamide adenine dinucleotide <=> D-Fructuronate + H+ + Nicotinamide adenine dinucleotide - reduced  (cytosol)
   Genes: WP_022695098.1

29. Glucuronate isomerase (D-galacturonate), EC 5.3.1.12
   D-Galacturonate <=> D-Tagaturonate  (cytosol)
   Genes: WP_022695100.1

30. Tagaturonate reductase, EC 1.1.1.58
   D-Altronate + Nicotinamide adenine dinucleotide <=> H+ + Nicotinamide adenine dinucleotide - reduced + D-Tagaturonate  (cytosol)

31. Hydroxypyruvate isomerase, EC 5.3.1.22
   Hydroxypyruvate <=> 2-Hydroxy-3-oxopropanoate  (cytosol)

32. Tartronate semialdehyde reductase, EC 1.1.1.60
   2-Hydroxy-3-oxopropanoate + H+ + Nicotinamide adenine dinucleotide - reduced <=> (R)-Glycerate + Nicotinamide adenine dinucleotide  (cytosol)
   Genes: WP_022695691.1

33. Hydroxypyruvate reductase (NADH), EC 1.1.1.81
   H+ + Hydroxypyruvate + Nicotinamide adenine dinucleotide - reduced => (R)-Glycerate + Nicotinamide adenine dinucleotide  (cytosol)
   Genes: WP_022693219.1 or WP_022693488.1

34. Lactaldehyde dehydrogenase, EC 1.2.1.22
   H2O + L-Lactaldehyde + Nicotinamide adenine dinucleotide => 2 H+ + L-Lactate + Nicotinamide adenine dinucleotide - reduced  (cytosol)
   Genes: WP_022694025.1 or WP_027441853.1

35. Lacaldehyde reductase (S-propane-1,2-diol forming), EC 1.1.1.77
   H+ + L-Lactaldehyde + Nicotinamide adenine dinucleotide - reduced <=> (S)-Propane-1,2-diol + Nicotinamide adenine dinucleotide  (cytosol)
   Genes: WP_022693337.1

36. 2-methylcitrate dehydratase, EC 4.2.1.79
   2-Methylcitrate => Cis-2-Methylaconitate + H2O  (cytosol)

37. 2-methylisocitrate dehydratase, EC 4.2.1.99
   Cis-2-Methylaconitate + H2O <=> Methylisocitrate  (cytosol)
   Genes: WP_022693939.1 or WP_022695565.1

38. Maltodextrin glucosidase (maltoheptaose), EC 3.2.1.20
   H2O + Maltoheptaose => D-Glucose + Maltohexaose  (cytosol)
   Genes: WP_033232355.1

39. Maltodextrin glucosidase (maltohexaose), EC 3.2.1.20
   H2O + Maltohexaose => D-Glucose + Maltopentaose  (cytosol)
   Genes: WP_033232355.1

40. Maltodextrin glucosidase (maltopentaose), EC 3.2.1.74
   H2O + Maltopentaose => D-Glucose + Maltotetraose  (cytosol)
   Genes: WP_033232355.1

41. Maltodextrin glucosidase (maltotetraose)
   H2O + Maltotetraose => D-Glucose + Maltotriose  (cytosol)
   Genes: WP_033232355.1

42. Maltodextrin glucosidase (maltotriose), EC 3.2.1.20
   H2O + Maltotriose => D-Glucose + Maltose  (cytosol)
   Genes: WP_033232355.1

43. D-mannonate hydrolyase, EC 4.2.1.8
   D-Mannonate => 2-Dehydro-3-deoxy-D-gluconate + H2O  (cytosol)

44. 2-oxopent-4-enoate hydratase, EC 4.2.1.80
   H2O + 2-Oxopent-4-enoate => 4-Hydroxy-2-oxopentanoate  (cytosol)

45. Phenylacetate-CoA ligase, EC 6.2.1.30
   ATP + Coenzyme A + Phenylacetic acid => AMP + Phenylacetyl-CoA + Diphosphate  (cytosol)
   Genes: WP_022693541.1

46. Phosphoglycolate phosphatase, EC 3.1.3.18
   2-Phosphoglycolate + H2O => Glycolate + Phosphate  (cytosol)
   Genes: WP_081648814.1

47. Glycolate oxidase
   2-Demethylmenaquinone 8 + Glycolate => 2-Demethylmenaquinol 8 + Glyoxylate  (cytosol)

48. Phosphoglucomutase, EC 5.4.2.5
   D-Glucose 1-phosphate <=> D-Glucose 6-phosphate  (cytosol)
   Genes: WP_022693200.1 or WP_022695511.1

49. Phosphomannomutase, EC 5.4.2.8
   D-Mannose 1-phosphate <=> D-Mannose 6-phosphate  (cytosol)
   Genes: WP_022693200.1 or WP_022695511.1

50. Mannose-6-phosphate isomerase, EC 5.3.1.8
   D-Mannose 6-phosphate <=> D-Fructose 6-phosphate  (cytosol)

51. Phosphopentomutase, EC 5.4.2, 5.4.2.2, 5.4.2.7
   Alpha-D-Ribose 1-phosphate <=> Alpha-D-Ribose 5-phosphate  (cytosol)
   Genes: WP_022693200.1

52. Sucrose hydrolyzing enzyme, EC 3.2.1.48
   H2O + Sucrose => D-Fructose + D-Glucose  (cytosol)
   Genes: WP_033232355.1

53. Hexokinase (D-fructose:ATP), EC 2.7.1.4
   ATP + D-Fructose => ADP + D-Fructose 6-phosphate + H+  (cytosol)
   Genes: WP_022695139.1

54. Taurine dioxygenase, EC 1.14.11.17
   2-Oxoglutarate + O2 + Taurine => Aminoacetaldehyde + CO2 + H+ + Sulfite + Succinate  (cytosol)
   Genes: WP_022693240.1

55. Trehalose-6-phosphate hydrolase, EC 3.2.1.93
   H2O + Alpha,alpha'-Trehalose 6-phosphate => D-Glucose 6-phosphate + D-Glucose  (cytosol)
   Genes: WP_033232355.1

56. UDPglucose 4-epimerase, EC 5.1.3.2
   UDPglucose <=> UDPgalactose  (cytosol)
   Genes: WP_022693007.1 or WP_022694806.1

57. 3-methyl-2-oxopentanoate dehydrogenase (ferredoxin)
   (S)-3-Methyl-2-oxopentanoate + Coenzyme A + Ferredoxin (oxidized form 4:2) <=> CO2 + H+ + 2-Methylbutanoyl-CoA + Ferredoxin (reduced form 4:2)  (cytosol)

58. Formyl-CoA Transferase, EC 2.8.3.16
   Formyl-CoA + Oxalate <=> Formate + Oxalyl-CoA  (cytosol)
   Genes: WP_022694029.1

59. Oxalyl-CoA decarboxylase, EC 4.1.1.8
   H+ + Oxalyl-CoA => CO2 + Formyl-CoA  (cytosol)